Organism: Microbacter margulisiae. Proteins placed by automatic annotation (unreviewed entries).

Sub-pathway: menaquinol from 1,4-dihydroxy-2-naphthoate
Step 1 of 2: 1,4-dihydroxy-2-naphthoate polyprenyltransferase (EC 2.5.1.74). Genes: menA (FHX64_000676, A0A7W5H0F9)
  an all-trans-polyprenyl diphosphate + 1,4-dihydroxy-2-naphthoate + H(+) = a 2-demethylmenaquinol + CO2 + diphosphate [RHEA:26478]
Step 2 of 2: demethylmenaquinone methyltransferase (EC 2.1.1.163). Genes: menG (FHX64_000675, A0A7W5H1M1)
  a 2-demethylmenaquinol + S-adenosyl-L-methionine = a menaquinol + S-adenosyl-L-homocysteine + H(+) [RHEA:42640]

Not placed at a step:
Member: 2-succinyl-5-enolpyruvyl-6-hydroxy-3-cyclohexene-1-carboxylic-acid synthase (EC 2.2.1.9). Genes: menD (FHX64_001868, A0A7W5DRF0)
  isochorismate + 2-oxoglutarate + H(+) = 5-enolpyruvoyl-6-hydroxy-2-succinyl-cyclohex-3-ene-1-carboxylate + CO2 [RHEA:25593]
Member: 1,4-dihydroxy-2-naphthoyl-CoA synthase (EC 4.1.3.36). Genes: menB (FHX64_001867, A0A7W5DSC7)
  2-succinylbenzoyl-CoA + H(+) = 1,4-dihydroxy-2-naphthoyl-CoA + H2O [RHEA:26562]

Pathway: menaquinone biosynthesis (quinol/quinone metabolism) in Microbacter margulisiae.
